Gorai.006G259700 targets
Gossypium raimondii, PlantRegMap

Method: promoter scan with the factor's binding motif, no further support

Genes with the motif in their promoter (266):
Gorai.002G109400, Gorai.004G129100, Gorai.001G044600, Gorai.004G131500, Gorai.009G089300, Gorai.003G043800, Gorai.005G213100, Gorai.001G275000, Gorai.008G039800, Gorai.003G079600, Gorai.010G196500, Gorai.005G117300, Gorai.002G204700, Gorai.008G089800, Gorai.008G055500, Gorai.007G015100, Gorai.010G011400, Gorai.010G198400, Gorai.010G197800, Gorai.012G071100, Gorai.013G162400, Gorai.008G052300, Gorai.010G049600, Gorai.013G216100, Gorai.009G164000,
Gorai.008G245700, Gorai.003G129800, Gorai.010G176100, Gorai.013G181500, Gorai.005G022800, Gorai.004G179800, Gorai.013G109100, Gorai.009G032600, Gorai.002G097700, Gorai.001G084900, Gorai.009G176100, Gorai.004G236700, Gorai.009G166900, Gorai.002G261800, Gorai.003G172400, Gorai.010G077100, Gorai.003G132000, Gorai.009G025000, Gorai.007G130300, Gorai.011G294500, Gorai.009G322400, Gorai.004G218100, Gorai.012G116800, Gorai.013G008600, Gorai.001G272100,
Gorai.013G133000, Gorai.013G148600, Gorai.012G027700, Gorai.002G023400, Gorai.013G101900, Gorai.006G274900, Gorai.001G142900, Gorai.003G173200, Gorai.013G185800, Gorai.007G278200, Gorai.002G053600, Gorai.006G201900, Gorai.012G137500, Gorai.009G300500, Gorai.011G249300, Gorai.009G133600, Gorai.002G091100, Gorai.007G302300, Gorai.003G173400, Gorai.005G178500, Gorai.008G252200, Gorai.011G039400, Gorai.006G042500, Gorai.006G201800, Gorai.008G255200,
Gorai.002G046100, Gorai.011G104400, Gorai.007G258500, Gorai.011G293900, Gorai.009G121000, Gorai.013G211400, Gorai.003G041900, Gorai.011G292700, Gorai.008G039600, Gorai.013G242600, Gorai.N022100, Gorai.007G379700, Gorai.009G244200, Gorai.006G271100, Gorai.012G171900, Gorai.003G173800, Gorai.003G172700, Gorai.008G082300, Gorai.011G094300, Gorai.007G121700, Gorai.008G038900, Gorai.013G080200, Gorai.005G153200, Gorai.009G215400, Gorai.010G233000,
Gorai.004G201200, Gorai.007G114600, Gorai.004G294200, Gorai.013G104600, Gorai.003G162000, Gorai.002G044100, Gorai.002G141700, Gorai.009G388600, Gorai.008G183800, Gorai.010G005500, Gorai.008G039400, Gorai.007G162200, Gorai.009G425500, Gorai.013G197100, Gorai.007G015000, Gorai.013G168500, Gorai.012G112400, Gorai.008G194800, Gorai.008G145100, Gorai.010G230400, Gorai.011G291800, Gorai.001G187800, Gorai.008G279400, Gorai.010G126900, Gorai.002G012100,
Gorai.004G163300, Gorai.002G165400, Gorai.006G141500, Gorai.009G450200, Gorai.002G190400, Gorai.011G092700, Gorai.002G204100, Gorai.006G264200, Gorai.003G175300, Gorai.013G157000, Gorai.008G013300, Gorai.006G204700, Gorai.001G160000, Gorai.009G075900, Gorai.008G123400, Gorai.001G216500, Gorai.009G214200, Gorai.008G081200, Gorai.009G047700, Gorai.010G107700, Gorai.001G069800, Gorai.008G145800, Gorai.007G096400, Gorai.001G047300, Gorai.004G000900,
Gorai.013G196300, Gorai.007G078200, Gorai.009G278200, Gorai.011G042100, Gorai.011G048900, Gorai.007G256800, Gorai.007G257300, Gorai.002G219300, Gorai.002G088400, Gorai.006G266300, Gorai.010G225800, Gorai.009G314300, Gorai.007G206100, Gorai.008G032200, Gorai.003G106800, Gorai.012G123200, Gorai.005G261400, Gorai.010G070800, Gorai.008G055800, Gorai.005G200300, Gorai.003G159100, Gorai.009G235700, Gorai.011G011600, Gorai.002G029900, Gorai.009G441300,
Gorai.009G115700, Gorai.013G000100, Gorai.011G001000, Gorai.001G209400, Gorai.012G106200, Gorai.011G112900, Gorai.003G142300, Gorai.010G051400, Gorai.008G264200, Gorai.008G097000, Gorai.010G230200, Gorai.009G330600, Gorai.002G043900, Gorai.008G219400, Gorai.002G066500, Gorai.012G074000, Gorai.010G005600, Gorai.013G009000, Gorai.006G097200, Gorai.003G107800, Gorai.005G087000, Gorai.003G084100, Gorai.008G027200, Gorai.001G042400, Gorai.010G230100,
Gorai.003G142800, Gorai.008G039200, Gorai.009G415300, Gorai.004G038800, Gorai.011G026200, Gorai.008G022500, Gorai.005G250500, Gorai.008G135400, Gorai.005G104100, Gorai.003G152500, Gorai.002G247300, Gorai.010G166100, Gorai.009G347200, Gorai.009G399300, Gorai.008G085900, Gorai.002G166100, Gorai.004G007400, Gorai.003G143200, Gorai.004G148400, Gorai.005G268400, Gorai.007G286700, Gorai.006G253700, Gorai.013G221400, Gorai.003G150400, Gorai.002G067900,
Gorai.010G016600, Gorai.007G316600, Gorai.004G013200, Gorai.007G127000, Gorai.003G119900, Gorai.009G404100, Gorai.011G082600, Gorai.005G198800, Gorai.007G155700, Gorai.005G091000, Gorai.003G166900, Gorai.007G164800, Gorai.005G113700, Gorai.009G329600, Gorai.002G220300, Gorai.008G011000, Gorai.006G147900, Gorai.007G064500, Gorai.001G252400, Gorai.008G232800, Gorai.007G311200, Gorai.013G228200, Gorai.011G152000, Gorai.012G170400, Gorai.008G041200,
Gorai.009G285000, Gorai.008G036400, Gorai.004G279200, Gorai.004G170500, Gorai.006G268600, Gorai.006G187900, Gorai.009G181600, Gorai.001G036000, Gorai.009G090700, Gorai.003G114700, Gorai.007G240900, Gorai.008G184800, Gorai.005G249700, Gorai.002G203800, Gorai.007G271100, Gorai.001G083400
